# Rab6b
Organism: Mus musculus (translated from human by orthology)
Evidence: text mining, prediction, high-throughput screens or automatic expansion of pathway diagrams; not curated as such by hand
Identifier: P61294
Protein name: Ras-related protein Rab-6B

Text-mined or predicted regulation:
Transcription factors without a cited paper, each regulates transcription of Rab6b: Ctcf, E2f1, Egr1, Esr1, Ets1, Fos, Foxa1, Gata2, Gata3, Hnf4a, Mitf, Spi1, Stat1, Tfap2c [PAZAR, DoRothEA confidence D]